L-leucine biosynthesis in Alteromonas mediterranea DE

Class: Amino-acid biosynthesis. Proteins placed by automatic annotation (unreviewed entries).

Sub-pathway: L-leucine from 3-methyl-2-oxobutanoate
Step 1 of 4: 2-isopropylmalate synthase (EC 2.3.3.13). Genes: leuA (MADE_1004705, F2GBT6)
  3-methyl-2-oxobutanoate + acetyl-CoA + H2O = (2S)-2-isopropylmalate + CoA + H(+) [RHEA:21524]
Step 2 of 4: 3-isopropylmalate dehydratase (EC 4.2.1.33). Genes: leuD (MADE_1004690, F2GBT3)
  (2R,3S)-3-isopropylmalate = (2S)-2-isopropylmalate [RHEA:32287]
Step 3 of 4: 3-isopropylmalate dehydrogenase (EC 1.1.1.85). Genes: leuB (MADE_1004700, F2GBT5)
  (2R,3S)-3-isopropylmalate + NAD(+) = 4-methyl-2-oxopentanoate + CO2 + NADH [RHEA:32271]
Step 4 of 4: branched-chain-amino-acid transaminase (EC 2.6.1.42). Genes: MADE_1002225 (F2G5M7)
  L-isoleucine + 2-oxoglutarate = (S)-3-methyl-2-oxopentanoate + L-glutamate [RHEA:24801]
  L-leucine + 2-oxoglutarate = 4-methyl-2-oxopentanoate + L-glutamate [RHEA:18321]
  L-valine + 2-oxoglutarate = 3-methyl-2-oxobutanoate + L-glutamate [RHEA:24813]
